A KEGG organism pathway
Organism: Stenotrophomonas lactitubi (Prokaryotes > Bacteria > other Gammaproteobacteria > Stenotrophomonas)
Derived from the reference map by orthology, which does not show that the pathway is active here.
Only part of this genome's gene assignments is listed here.

Genes:
rpoA (AB9L18_16340): DNA-directed RNA polymerase subunit alpha [K03040; EC 2.7.7.6]
rpoB (AB9L18_16495): DNA-directed RNA polymerase subunit beta [K03043; EC 2.7.7.6]
rpoC (AB9L18_16490): DNA-directed RNA polymerase subunit beta' [K03046; EC 2.7.7.6]
rpoZ (AB9L18_03970): DNA-directed RNA polymerase subunit omega [K03060; EC 2.7.7.6]

This pathway is RNA polymerase - Stenotrophomonas lactitubi.
KEGG pathway slab03020
Class: Genetic Information Processing > Transcription
